A KEGG organism pathway
Organism: Mucilaginibacter xinganensis (Prokaryotes > Bacteria > Bacteroidota > Mucilaginibacter)
Derived from the reference map by orthology, which does not show that the pathway is active here.

Reactions
* L-Aspartate => 4-Phospho-L-aspartate. ATP + L-Aspartate <=> ADP + 4-Phospho-L-aspartate (R00480, EC 2.7.2.4). Catalysed by aspartate kinase: MuYL_3534, MuYL_2147, MuYL_3051; bifunctional aspartokinase / homoserine dehydrogenase 1: MuYL_1541.
* Sulfate => Adenylyl sulfate. ATP + Sulfate <=> Diphosphate + Adenylyl sulfate (R00529, EC 2.7.7.4). Catalysed by sulfate adenylyltransferase subunit 1: MuYL_2610; sulfate adenylyltransferase subunit 2: MuYL_2611.
* Pyruvate + L-Aspartate 4-semialdehyde => (2S,4S)-4-Hydroxy-2,3,4,5-tetrahydrodipicolinate. L-Aspartate 4-semialdehyde + Pyruvate <=> (2S,4S)-4-Hydroxy-2,3,4,5-tetrahydrodipicolinate + H2O (R10147, EC 4.3.3.7). Catalysed by 4-hydroxy-tetrahydrodipicolinate synthase: MuYL_4005.
* (2S,4S)-4-Hydroxy-2,3,4,5-tetrahydrodipicolinate => 2,3,4,5-Tetrahydrodipicolinate. 2,3,4,5-Tetrahydrodipicolinate + NAD+ + H2O <=> (2S,4S)-4-Hydroxy-2,3,4,5-tetrahydrodipicolinate + NADH + H+ (R04198, EC 1.17.1.8). Catalysed by 4-hydroxy-tetrahydrodipicolinate reductase: MuYL_4556.
* (2S,4S)-4-Hydroxy-2,3,4,5-tetrahydrodipicolinate => 2,3,4,5-Tetrahydrodipicolinate. 2,3,4,5-Tetrahydrodipicolinate + NADP+ + H2O <=> (2S,4S)-4-Hydroxy-2,3,4,5-tetrahydrodipicolinate + NADPH + H+ (R04199, EC 1.17.1.8). Catalysed by 4-hydroxy-tetrahydrodipicolinate reductase: MuYL_4556.

Other genes on the map
* MuYL_3895: aspartate-semialdehyde dehydrogenase [K00133; EC 1.2.1.11]

Compounds on the reference map, across all species
S-Adenosyl-L-methionine; Pyruvate; L-Aspartate; Sulfate; L-Arginine; L-Serine; L-Tyrosine; L-Threonine; Adenylyl sulfate; L-Aspartate 4-semialdehyde; Isonocardicin A; 3-(4-Hydroxyphenyl)pyruvate; Nocardicin E; Nocardicin A; 4-Phospho-L-aspartate; (S)-4-Hydroxymandelate; 4-Hydroxyphenylglyoxylate; 2,3,4,5-Tetrahydrodipicolinate; N-Acetyl-L-2-amino-6-oxopimelate; L-4-Hydroxyphenylglycine; SQ 26180; Nocardicin C; Isonocardicin C; Nocardicin G; (2S,4S)-4-Hydroxy-2,3,4,5-tetrahydrodipicolinate; C20911; C20912; C20913; C20914; C20915; C20916; Tabtoxin; Tabtoxinine-beta-lactam; Isotabtoxin; Tabtoxinine-delta-lactam; N1-Acetyl-tabtoxinine-beta-lactam; Sulfazecin; MM 42842; 3alpha-Hydroxy-3-aminoacylmonobactamic acid

Name of this pathway: Monobactam biosynthesis - Mucilaginibacter xinganensis
KEGG pathway muc00261
Class: Metabolism > Biosynthesis of other secondary metabolites

Monobactams are beta-lactam antibiotics containing a monocyclic beta-lactam nucleus, which is structurally different from penicillin and cephalosporin core structures with another fused ring. This diagram shows biosynthesis of nocardicin A, a naturally occurring monobactam, via the pentapeptide formed by condensation of L-4-hydroxyphenylglycine (L-pHPG), L-arginine and L-serine. Other naturally occurring monobactams are also shown but the biosynthetic pathway is not yet fully characterized. Sulfazecin and other 3-aminomonobactamic acid derivatives are derived from serine or threonine, and tabtoxinine-beta-lactam is a phytotoxin. Aztreonam, a synthetic monobactam originally isolated as SQ 26,180 from Chromobacterium violaceum, is the first clinically used monobactam.

Related pathways
* Alanine, aspartate and glutamate metabolism; Glycine, serine and threonine metabolism; Lysine biosynthesis; Phenylalanine, tyrosine and tryptophan biosynthesis
